Glycolysis in Candidatus Desulfofervidus auxilii

Class: Carbohydrate degradation. Proteins placed by automatic annotation (unreviewed entries).

Sub-pathway: D-glyceraldehyde 3-phosphate and glycerone phosphate from D-glucose
Step 2 of 4: glucose-6-phosphate isomerase (EC 5.3.1.9). Genes: pgi (HS1_000011, A0A7U4QI69)
  alpha-D-glucose 6-phosphate = beta-D-fructose 6-phosphate [RHEA:11816]
Step 3 of 4: 6-phosphofructokinase (EC 2.7.1.11); diphosphate--fructose-6-phosphate 1-phosphotransferase (EC 2.7.1.90). Genes: pfkA (HS1_001706, A0A7U4TIN0)
  beta-D-fructose 6-phosphate + ATP = beta-D-fructose 1,6-bisphosphate + ADP + H(+) [RHEA:16109]
  beta-D-fructose 6-phosphate + diphosphate = beta-D-fructose 1,6-bisphosphate + phosphate + H(+) [RHEA:13613]

Sub-pathway: D-glyceraldehyde 3-phosphate from glycerone phosphate
Step 1 of 1: triose-phosphate isomerase (EC 5.3.1.1). Genes: tpiA (HS1_002460, A0A7U4QMT5)
  D-glyceraldehyde 3-phosphate = dihydroxyacetone phosphate [RHEA:18585]

Sub-pathway: pyruvate from D-glyceraldehyde 3-phosphate
Step 2 of 5: phosphoglycerate kinase (EC 2.7.2.3). Genes: pgk (HS1_002461, A0A7U4TJ82)
  (2R)-3-phosphoglycerate + ATP = (2R)-3-phospho-glyceroyl phosphate + ADP [RHEA:14801]
Step 3 of 5: phosphoglycerate mutase (2,3-diphosphoglycerate-dependent) (EC 5.4.2.11); phosphoglycerate mutase (2,3-diphosphoglycerate-independent) (EC 5.4.2.12). Genes: gpmI (HS1_001534, A0A7U4QL23)
  (2R)-2-phosphoglycerate = (2R)-3-phosphoglycerate [RHEA:15901]
Step 4 of 5: phosphopyruvate hydratase (EC 4.2.1.11). Genes: eno (HS1_001164, A0A7U4TI87)
  (2R)-2-phosphoglycerate = phosphoenolpyruvate + H2O [RHEA:10164]
